A KEGG organism pathway
Organism: Pyrobaculum aerophilum (Prokaryotes > Archaea > Thermoproteota > Pyrobaculum)
Genes are placed on KEGG's reference pathway by orthology. The organism may not use every step.

## Reactions
L-Tyrosine => L-Tyrosyl-tRNA(Tyr). ATP + L-Tyrosine + tRNA(Tyr) <=> AMP + Diphosphate + L-Tyrosyl-tRNA(Tyr) (R02918, EC 6.1.1.1). Catalysed by tyrosyl-tRNA synthetase: PAE0630, PAE1931.
L-Alanine => L-Alanyl-tRNA. ATP + L-Alanine + tRNA(Ala) <=> AMP + Diphosphate + L-Alanyl-tRNA (R03038, EC 6.1.1.7). Catalysed by alanyl-tRNA synthetase: PAE3565.
L-Arginine => L-Arginyl-tRNA(Arg). ATP + L-Arginine + tRNA(Arg) <=> AMP + Diphosphate + L-Arginyl-tRNA(Arg) (R03646, EC 6.1.1.19). Catalysed by arginyl-tRNA synthetase: PAE3343.
L-Aspartate => L-Aspartyl-tRNA(Asn). ATP + L-Aspartate + tRNA(Asn) <=> AMP + Diphosphate + L-Aspartyl-tRNA(Asn) (R03647, EC 6.1.1.23). Catalysed by nondiscriminating aspartyl-tRNA synthetase: PAE0703.
L-Asparagine => L-Asparaginyl-tRNA(Asn). ATP + L-Asparagine + tRNA(Asn) <=> AMP + Diphosphate + L-Asparaginyl-tRNA(Asn) (R03648, EC 6.1.1.22). Catalysed by asparaginyl-tRNA synthetase: PAE2557, PAE2973.
L-Asparaginyl-tRNA(Asn) => L-Aspartyl-tRNA(Asn). L-Asparaginyl-tRNA(Asn) + L-Glutamate + Orthophosphate + ADP <=> L-Aspartyl-tRNA(Asn) + L-Glutamine + ATP + H2O (R04212, EC 6.3.5.6). Catalysed by aspartyl-tRNA(Asn)/glutamyl-tRNA(Gln) amidotransferase subunit A: PAE1525.
L-Cysteine => L-Cysteinyl-tRNA(Cys). ATP + L-Cysteine + tRNA(Cys) <=> AMP + Diphosphate + L-Cysteinyl-tRNA(Cys) (R03650, EC 6.1.1.16). Catalysed by cysteinyl-tRNA synthetase: PAE0821.
Glutaminyl-tRNA => L-Glutamyl-tRNA(Gln). Glutaminyl-tRNA + L-Glutamate + Orthophosphate + ADP <=> L-Glutamyl-tRNA(Gln) + L-Glutamine + ATP + H2O (R03905, EC 6.3.5.7). Catalysed by aspartyl-tRNA(Asn)/glutamyl-tRNA(Gln) amidotransferase subunit A: PAE1525; glutamyl-tRNA(Gln) amidotransferase subunit E: PAE3222; glutamyl-tRNA(Gln) amidotransferase subunit D: PAE1003.
Glycine => Glycyl-tRNA(Gly). ATP + Glycine + tRNA(Gly) <=> AMP + Diphosphate + Glycyl-tRNA(Gly) (R03654, EC 6.1.1.14). Catalysed by glycyl-tRNA synthetase: PAE2266.
L-Histidine => L-Histidyl-tRNA(His). ATP + L-Histidine + tRNA(His) <=> AMP + Diphosphate + L-Histidyl-tRNA(His) (R03655, EC 6.1.1.21). Catalysed by histidyl-tRNA synthetase: PAE1553.
L-Isoleucine => L-Isoleucyl-tRNA(Ile). ATP + L-Isoleucine + tRNA(Ile) <=> AMP + Diphosphate + L-Isoleucyl-tRNA(Ile) (R03656, EC 6.1.1.5). Catalysed by isoleucyl-tRNA synthetase: PAE1617.
L-Leucine => L-Leucyl-tRNA. ATP + L-Leucine + tRNA(Leu) <=> AMP + Diphosphate + L-Leucyl-tRNA (R03657, EC 6.1.1.4). Catalysed by leucyl-tRNA synthetase: PAE1107.
L-Lysine => L-Lysyl-tRNA. ATP + L-Lysine + tRNA(Lys) <=> AMP + Diphosphate + L-Lysyl-tRNA (R03658, EC 6.1.1.6). Catalysed by lysyl-tRNA synthetase, class II: PAE1840.
L-Methionine => L-Methionyl-tRNA. ATP + L-Methionine + tRNA(Met) <=> AMP + Diphosphate + L-Methionyl-tRNA (R03659, EC 6.1.1.10). Catalysed by methionyl-tRNA synthetase: PAE2940.
L-Phenylalanine => L-Phenylalanyl-tRNA(Phe). ATP + L-Phenylalanine + tRNA(Phe) <=> AMP + Diphosphate + L-Phenylalanyl-tRNA(Phe) (R03660, EC 6.1.1.20). Catalysed by phenylalanyl-tRNA synthetase alpha chain: PAE1441; phenylalanyl-tRNA synthetase beta chain: PAE1669.
L-Proline => L-Prolyl-tRNA(Pro). ATP + L-Proline + tRNA(Pro) <=> AMP + Diphosphate + L-Prolyl-tRNA(Pro) (R03661, EC 6.1.1.15). Catalysed by prolyl-tRNA synthetase: PAE2165.
L-Serine => L-Seryl-tRNA(Ser). ATP + L-Serine + tRNA(Ser) <=> AMP + Diphosphate + L-Seryl-tRNA(Ser) (R03662, EC 6.1.1.11). Catalysed by seryl-tRNA synthetase: PAE3158.
L-Threonine => L-Threonyl-tRNA(Thr). ATP + L-Threonine + tRNA(Thr) <=> AMP + Diphosphate + L-Threonyl-tRNA(Thr) (R03663, EC 6.1.1.3). Catalysed by threonyl-tRNA synthetase: PAE1748.
L-Tryptophan => L-Tryptophanyl-tRNA(Trp). ATP + L-Tryptophan + tRNA(Trp) <=> AMP + Diphosphate + L-Tryptophanyl-tRNA(Trp) (R03664, EC 6.1.1.2). Catalysed by tryptophanyl-tRNA synthetase: PAE3091.
L-Valine => L-Valyl-tRNA(Val). ATP + L-Valine + tRNA(Val) <=> AMP + Diphosphate + L-Valyl-tRNA(Val) (R03665, EC 6.1.1.9). Catalysed by valyl-tRNA synthetase: PAE2297.
L-Aspartate => L-Aspartyl-tRNA(Asp). tRNA(Asp) + L-Aspartate + ATP <=> L-Aspartyl-tRNA(Asp) + Diphosphate + AMP (R05577, EC 6.1.1.23). Catalysed by nondiscriminating aspartyl-tRNA synthetase: PAE0703.
L-Glutamate => L-Glutamyl-tRNA(Glu). tRNA(Glu) + L-Glutamate + ATP <=> L-Glutamyl-tRNA(Glu) + Diphosphate + AMP (R05578, EC 6.1.1.17). Catalysed by glutamyl-tRNA synthetase: PAE2969.
L-Serine => L-Seryl-tRNA(Sec). ATP + L-Serine + tRNA(Sec) <=> AMP + Diphosphate + L-Seryl-tRNA(Sec) (R08218, EC 6.1.1.11). Catalysed by seryl-tRNA synthetase: PAE3158.

## Other genes on the map
PAEtR25: tRNA-Ala [K14218]
PAEtR41: tRNA-Ala [K14218]
PAEtR34: tRNA-Arg [K14219]
PAEtR38: tRNA-Arg [K14219]
PAEtR44: tRNA-Arg [K14219]
PAEtR33: tRNA-Asp [K14221]
PAEtR06: tRNA-Gln [K14223]
PAEtR36: tRNA-Glu [K14224]
PAEtR43: tRNA-Glu [K14224]
PAEtR14: tRNA-Gly [K14225]
PAEtR24: tRNA-Gly [K14225]
PAEtR08: tRNA-Ile [K14227]
PAEtR04: tRNA-Leu [K14228]
PAEtR07: tRNA-Leu [K14228]
PAEtR17: tRNA-Leu [K14228]
PAEtR20: tRNA-Leu [K14228]
PAEtR37: tRNA-Leu [K14228]
PAEtR13: tRNA-Lys [K14229]
PAEtR26: tRNA-Lys [K14229]
PAEtR31: tRNA-Phe [K14231]
PAEtR01: tRNA-Pro [K14232]
PAEtR18: tRNA-Ser [K14233]
PAEtR19: tRNA-Ser [K14233]
PAEtR35: tRNA-Ser [K14233]
PAEtR40: tRNA-Ser [K14233]
PAEtR46: tRNA-Thr [K14234]
PAEtR16: tRNA-Trp [K14235]
PAEtR03: tRNA-Val [K14237]
[EC:6.3.5.7]

Name of this pathway: Aminoacyl-tRNA biosynthesis - Pyrobaculum aerophilum
KEGG pathway pai00970
Class: Genetic Information Processing > Translation
